Sesquiterpenoid and triterpenoid biosynthesis - Pseudobacillus badius
KEGG pathway bbad00909
Organism: Pseudobacillus badius (Prokaryotes > Bacteria > Bacilli > Pseudobacillus)
Projected from a reference pathway through KEGG orthologs, so not all of it need apply to this organism.
Class: Metabolism > Metabolism of terpenoids and polyketides

[Reactions]
* trans,trans-Farnesyl diphosphate => Presqualene diphosphate. 2 trans,trans-Farnesyl diphosphate <=> Diphosphate + Presqualene diphosphate (R00702, EC 2.5.1.21). Catalysed by farnesyl-diphosphate farnesyltransferase: K7T73_14480.
* Presqualene diphosphate => Squalene. Presqualene diphosphate + NADPH + H+ <=> Diphosphate + Squalene + NADP+ (R02872, EC 2.5.1.21). Catalysed by farnesyl-diphosphate farnesyltransferase: K7T73_14480.
